Organism: Shewanella oneidensis MR-1
Source: SONE211586Cyc 22.5 (computationally predicted pathway/genome database)

Reaction steps:
1. S-methyl-5'-thioadenosine + H2O => S-methyl-5-thio-D-ribose + adenine (EC 3.2.2.16)
   enzyme: 5-methylthioadenosine nucleosidase/S-adenosylhomocysteine nucleosidase, encoded by SO_3705
   enzyme: 5-methylthioadenosine nucleosidase/S-adenosylhomocysteine nucleosidase MtnN, encoded by mtnN (SO_1322)

Genes (2): SO_3705, mtnN

This is the pathway S-methyl-5'-thioadenosine degradation IV

Identifier: PWY0-1391
Synonyms: methylthioadenosine degradation IV
Pathway class: S-methyl-5'-thioadenosine Degradation
Evidence: computational
